A KEGG organism pathway
Organism: Leishmania martiniquensis (Eukaryotes > Protists > Euglenozoa > Kinetoplasts)
Derived from the reference map by orthology, which does not show that the pathway is active here.

[Reactions]
  N-Acetyl-L-citrulline => L-Citrulline. N-Acetyl-L-citrulline + H2O <=> Acetate + L-Citrulline (R09107, EC 3.5.1.16). Catalysed by acetylornithine deacetylase: LSCM1_01486 (92511609), LSCM1_07283 (92517172).
  L-Citrulline + L-Aspartate => N-(L-Arginino)succinate. ATP + L-Citrulline + L-Aspartate <=> AMP + Diphosphate + N-(L-Arginino)succinate (R01954, EC 6.3.4.5). Catalysed by argininosuccinate synthase: LSCM1_06021 (92515966).
  Ammonia => L-Glutamine. ATP + L-Glutamate + Ammonia <=> ADP + Orthophosphate + L-Glutamine (R00253, EC 6.3.1.2). Catalysed by glutamine synthetase: LSCM1_07949 (92517809).
  L-Glutamine => Carbamoyl phosphate. 2 ATP + L-Glutamine + HCO3- + H2O <=> 2 ADP + Orthophosphate + L-Glutamate + Carbamoyl phosphate (R00575, EC 6.3.5.5). Catalysed by carbamoyl-phosphate synthase: LSCM1_05694 (92515651).
  N-Acetylornithine => L-Ornithine. N-Acetylornithine + H2O <=> Acetate + L-Ornithine (R00669, EC 3.5.1.16). Catalysed by acetylornithine deacetylase: LSCM1_01486, LSCM1_07283.
  L-Arginine => L-Ornithine + Urea. L-Arginine + H2O <=> L-Ornithine + Urea (R00551, EC 3.5.3.1). Catalysed by arginase: LSCM1_00902 (92511041).
  L-Glutamate <=> Ammonia. L-Glutamate + NAD+ + H2O <=> 2-Oxoglutarate + Ammonia + NADH + H+ (R00243, EC 1.4.1.2). Catalysed by glutamate dehydrogenase: LSCM1_06943 (92516854).
  L-Glutamate <=> Ammonia. L-Glutamate + NADP+ + H2O <=> 2-Oxoglutarate + Ammonia + NADPH + H+ (R00248, EC 1.4.1.4). Catalysed by glutamate dehydrogenase (NADP+): LSCM1_03330 (92513387).
  L-Glutamine => Ammonia. L-Glutamine + H2O <=> L-Glutamate + Ammonia (R00256, EC 6.3.5.5). Catalysed by carbamoyl-phosphate synthase: LSCM1_05694.
  2-Oxoglutarate => L-Glutamate. L-Alanine + 2-Oxoglutarate <=> Pyruvate + L-Glutamate (R00258, EC 2.6.1.2). Catalysed by alanine transaminase: LSCM1_07873 (92517738).
  2-Oxoglutarate => L-Glutamate. L-Aspartate + 2-Oxoglutarate <=> Oxaloacetate + L-Glutamate (R00355, EC 2.6.1.1). Catalysed by aspartate aminotransferase, cytoplasmic: LSCM1_00835 (92510981); aspartate aminotransferase, mitochondrial: LSCM1_04986 (92514979).

Name of this pathway: Arginine biosynthesis - Leishmania martiniquensis
KEGG pathway lmat00220
Class: Metabolism > Amino acid metabolism
